Vancomycin resistance - Candidatus Planktophila vernalis
KEGG pathway pvn01502
Organism: Candidatus Planktophila vernalis (Prokaryotes > Bacteria > Actinomycetota > Planktophila)
The steps and any description are KEGG's general ones. This genome's genes are matched to them by orthology.
Class: Human Diseases > Drug resistance: antimicrobial

Genes:
  A7sIIA15_02695: D-alanine-D-alanine ligase [K01921; EC 6.3.2.4]
  A7sIIA15_01210: alanine racemase [K01775; EC 5.1.1.1]
  A7sIIA15_04255: UDP-N-acetylmuramoyl-tripeptide--D-alanyl-D-alanine ligase [K01929; EC 6.3.2.10]
  A7sIIA15_04250: phospho-N-acetylmuramoyl-pentapeptide-transferase [K01000; EC 2.7.8.13]
  A7sIIA15_04235: UDP-N-acetylglucosamine--N-acetylmuramyl-(pentapeptide) pyrophosphoryl-undecaprenol N-acetylglucosamine transferase [K02563; EC 2.4.1.227]
